GMP biosynthesis via salvage pathway in Arsukibacterium ikkense

Class: Purine metabolism. Proteins placed by automatic annotation (unreviewed entries).

Member: inosine kinase (EC 2.7.1.73). Genes: gsk (WG68_00290, A0A0M2VDE7)
  inosine + ATP = IMP + ADP + H(+) [RHEA:21140]
  guanosine + ATP = GMP + ADP + H(+) [RHEA:27710]
